Pyridoxal 5'-phosphate salvage in Colletotrichum orbiculare MAFF 240422

Class: Cofactor metabolism. Proteins placed by automatic annotation (unreviewed entries).

Other members. Genes: Cob_v004237 (N4VI71)
